A KEGG organism pathway
Organism: Starkeya sp. ORNL1 (Prokaryotes > Bacteria > Alphaproteobacteria > Starkeya)
The steps and any description are KEGG's general ones. This genome's genes are matched to them by orthology.

Genes
* secY (G3545_04670): preprotein translocase subunit SecY [K03076]
* secE (G3545_04835): preprotein translocase subunit SecE [K03073]
* secG (G3545_03640): preprotein translocase subunit SecG [K03075]
* secF (G3545_02110): protein translocase subunit SecF [K03074]
* yajC (G3545_02100): preprotein translocase subunit YajC [K03210]
* yidC (G3545_11925): membrane protein insertase YidC [K03217]
* secA (G3545_25270): preprotein translocase subunit SecA [K03070; EC 7.4.2.8]
* secB (G3545_18710): protein-export chaperone SecB [K03071]
* ffh (G3545_25370): signal recognition particle protein [K03106; EC 3.6.5.4]
* ffs (G3545_17520): signal recognition particle sRNA small type [K01983]
* ftsY (G3545_21040): signal recognition particle-docking protein FtsY [K03110]
* G3545_02060: twin-arginine translocase TatA/TatE family subunit [K03116]
* tatC (G3545_02070): twin-arginine translocase subunit TatC [K03118]
* lepB (G3545_02720): signal peptidase I [K03100; EC 3.4.21.89]
* G3545_18020: signal peptidase II [K03101; EC 3.4.23.36]

Name of this pathway: Protein export - Starkeya sp. ORNL1
KEGG pathway star03060
Class: Genetic Information Processing > Folding, sorting and degradation
